Organism: Streptomyces jeddahensis. Proteins placed by automatic annotation (unreviewed entries).

Member: glutathione gamma-glutamate hydrolase (EC 3.4.19.13); gamma-glutamyltransferase (EC 2.3.2.2). Genes: ggt_2 (STSP_52080, A0A177HKY0)
  glutathione + H2O = L-cysteinylglycine + L-glutamate [RHEA:28807]
  an S-substituted glutathione + H2O = an S-substituted L-cysteinylglycine + L-glutamate [RHEA:59468]
  an N-terminal (5-L-glutamyl)-[peptide] + an alpha-amino acid = 5-L-glutamyl amino acid + an N-terminal L-alpha-aminoacyl-[peptide] [RHEA:23904]

Pathway: glutathione metabolism (sulfur metabolism) in Streptomyces jeddahensis.
